L-histidine degradation into L-glutamate in Muriicola jejuensis

Class: Amino-acid degradation. Proteins placed by automatic annotation (unreviewed entries).

Sub-pathway: N-formimidoyl-L-glutamate from L-histidine
Step 1 of 3: histidine ammonia-lyase (EC 4.3.1.3). Genes: hutH (GWK09_03565, A0A6P0UAP7)
  L-histidine = trans-urocanate + NH4(+) [RHEA:21232]
Step 2 of 3: urocanate hydratase (EC 4.2.1.49). Genes: GWK09_03575 (A0A6P0UAI0)
  4-imidazolone-5-propanoate = trans-urocanate + H2O [RHEA:13101]

Sub-pathway: L-glutamate from N-formimidoyl-L-glutamate (hydrolase route)
Step 1 of 1: formimidoylglutamase (EC 3.5.3.8). Genes: hutG (GWK09_03580, A0A6P0UE87)
  N-formimidoyl-L-glutamate + H2O = formamide + L-glutamate [RHEA:22492]
